A KEGG organism pathway
Organism: Neurospora tetrasperma (Eukaryotes > Fungi > Ascomycetes > Sordariomycetes)
Genes are placed on KEGG's reference pathway by orthology. The organism may not use every step.

[Genes]
- NEUTE1DRAFT_145669 (NEUTE1DRAFT145669): cytoplasmic dynein heavy chain [K10413]
- NEUTE1DRAFT_90737 (NEUTE1DRAFT90737): hypothetical protein [K10415]
- NEUTE1DRAFT_106145 (NEUTE1DRAFT106145): hypothetical protein [K10416]
- NEUTE1DRAFT_96970 (NEUTE1DRAFT96970): hypothetical protein [K10418]
- NEUTE1DRAFT_66034 (NEUTE1DRAFT66034): dynactin [K04648]
- NEUTE1DRAFT_122289 (NEUTE1DRAFT122289): hypothetical protein [K10426]
- NEUTE1DRAFT_36463 (NEUTE1DRAFT36463): dynactin subunit 5 [K10427]
- NEUTE1DRAFT_124699 (NEUTE1DRAFT124699): hypothetical protein [K10428]
- NEUTE1DRAFT_127218 (NEUTE1DRAFT127218): hypothetical protein [K16575]
- NEUTE1DRAFT_48330 (NEUTE1DRAFT48330): hypothetical protein [K10364]
- NEUTE1DRAFT_88890 (NEUTE1DRAFT88890): F-actin capping protein beta subunit [K10365]
- NEUTE1DRAFT_117196 (NEUTE1DRAFT117196): tubulin alpha-B chain [K07374]
- NEUTE1DRAFT_90760 (NEUTE1DRAFT90760): tubulin alpha chain [K07374]
- NEUTE1DRAFT_124685 (NEUTE1DRAFT124685): beta tubulin [K07375]
- NEUTE1DRAFT_69297 (NEUTE1DRAFT69297): tubulin gamma chain [K10389]
- NEUTE1DRAFT_120890 (NEUTE1DRAFT120890): kinesin heavy chain [K10396; EC 5.6.1.3]
- NEUTE1DRAFT_143953 (NEUTE1DRAFT143953): hypothetical protein [K10392]
- NEUTE1DRAFT_149749 (NEUTE1DRAFT149749): hypothetical protein [K10398]
- NEUTE1DRAFT_91948 (NEUTE1DRAFT91948): hypothetical protein [K11498]
- NEUTE1DRAFT_147900 (NEUTE1DRAFT147900): hypothetical protein [K10401]
- NEUTE1DRAFT_77317 (NEUTE1DRAFT77317): hypothetical protein [K10405; EC 5.6.1.4]
- NEUTE1DRAFT_149364 (NEUTE1DRAFT149364): myosin-1 [K10356]
- NEUTE1DRAFT_143891 (NEUTE1DRAFT143891): hypothetical protein [K10357]
- NEUTE1DRAFT_115707 (NEUTE1DRAFT115707): Actin, gamma [K10355]
- NEUTE1DRAFT_115913 (NEUTE1DRAFT115913): hypothetical protein [K17945]

This pathway is Motor proteins - Neurospora tetrasperma.
KEGG pathway nte04814
Class: Cellular Processes > Cell motility
